AMP biosynthesis via de novo pathway in Pedobacter lusitanus

Class: Purine metabolism. Proteins placed by automatic annotation (unreviewed entries).

Sub-pathway: AMP from IMP
Step 1 of 2: adenylosuccinate synthase (EC 6.3.4.4). Genes: purA (TH53_01730, A0A0D0FAM9), purA (TH53_21030, A0A0D0GLW6)
  IMP + L-aspartate + GTP = N(6)-(1,2-dicarboxyethyl)-AMP + GDP + phosphate + 2 H(+) [RHEA:15753]
Step 2 of 2: adenylosuccinate lyase (EC 4.3.2.2). Genes: TH53_05145 (A0A0D0GUN0)
  (2S)-2-[5-amino-1-(5-phospho-beta-D-ribosyl)imidazole-4-carboxamido]succinate = 5-amino-1-(5-phospho-beta-D-ribosyl)imidazole-4-carboxamide + fumarate [RHEA:23920]
  N(6)-(1,2-dicarboxyethyl)-AMP = fumarate + AMP [RHEA:16853]
